AGORA2 Nevskia ramosa DSM 11499: Peptide metabolism
Organism: Nevskia ramosa DSM 11499
18 reactions and 4 genes.
Reactions are grouped by the subsystem they have in other AGORA2 strains.

- L-alanyl-L-aspartate + Water <=> L-alanine + L-aspartate in the cytoplasm. Hydrolysis of L-alanyl-L-aspartate (EC 3.4.11.23), encoded by g.207204.CDS.47 or g.207204.CDS.1445 or g.207204.CDS.2101 or g.207204.CDS.2371 or g.207204.CDS.2371.
- L-alanyl-L-glutamine + Water <=> L-alanine + L-glutamine in the cytoplasm. Hydrolysis of L-alanyl-L-glutamine (EC 3.4.11.23), encoded by g.207204.CDS.1445 or g.207204.CDS.47 or g.207204.CDS.2101 or g.207204.CDS.2371 or g.207204.CDS.2371.
- L-alanyl-L-glutamate + Water <=> L-alanine + L-glutamate in the cytoplasm. Hydrolysis of L-alanyl-L-glutamate (EC 3.4.11.23), encoded by g.207204.CDS.47 or g.207204.CDS.1445 or g.207204.CDS.2101 or g.207204.CDS.2371 or g.207204.CDS.2371.
- L-alanylglycine + Water <=> L-alanine + Glycine in the cytoplasm. Hydrolysis of L-alanylglycine (EC 3.4.11.23), encoded by g.207204.CDS.1445 or g.207204.CDS.47 or g.207204.CDS.2101 or g.207204.CDS.2371 or g.207204.CDS.2371.
- L-alanyl-L-histidine + Water <=> L-alanine + L-histidine in the cytoplasm. Hydrolysis of L-alanyl-L-histidine (EC 3.4.11.23), encoded by g.207204.CDS.1445 or g.207204.CDS.47 or g.207204.CDS.2101 or g.207204.CDS.2371 or g.207204.CDS.2371.
- L-alanyl-L-leucine + Water <=> L-alanine + L-leucine in the cytoplasm. Hydrolysis of L-alanyl-L-leucine (EC 3.4.11.23), encoded by g.207204.CDS.47 or g.207204.CDS.1445 or g.207204.CDS.2101 or g.207204.CDS.2371 or g.207204.CDS.2371.
- L-alanyl-L-threonine + Water <=> L-alanine + L-threonine in the cytoplasm. Hydrolysis of L-alanyl-L-threonine (EC 3.4.11.23), encoded by g.207204.CDS.47 or g.207204.CDS.1445 or g.207204.CDS.2101 or g.207204.CDS.2371 or g.207204.CDS.2371.
- Water + L-methionyl-L-alanine <=> L-alanine + L-methionine in the cytoplasm. Hydrolysis of L-methionyl-L-alanine (EC 3.4.11.23), encoded by g.207204.CDS.1445 or g.207204.CDS.47 or g.207204.CDS.2101 or g.207204.CDS.2371 or g.207204.CDS.2371.
- Glycyl-L-methionine + Water <=> Glycine + L-methionine in the cytoplasm. Hydrolysis of Glycyl-L-methionine (EC 3.4.11.23), encoded by g.207204.CDS.47 or g.207204.CDS.1445 or g.207204.CDS.2101 or g.207204.CDS.2371 or g.207204.CDS.2371.
- Glycyl-L-asparagine + Water <=> L-asparagine + Glycine in the cytoplasm. Hydrolysis of Glycyl-L-asparagine (EC 3.4.11.23), encoded by g.207204.CDS.47 or g.207204.CDS.1445 or g.207204.CDS.2101 or g.207204.CDS.2371 or g.207204.CDS.2371.
- Glycyl-L-aspartate + Water <=> L-aspartate + Glycine in the cytoplasm. Hydrolysis of Glycyl-L-aspartate (EC 3.4.11.23), encoded by g.207204.CDS.47 or g.207204.CDS.1445 or g.207204.CDS.2101 or g.207204.CDS.2371 or g.207204.CDS.2371.
- Glycyl-L-glutamine + Water <=> L-glutamine + Glycine in the cytoplasm. Hydrolysis of Glycyl-L-glutamine (EC 3.4.11.23), encoded by g.207204.CDS.1445 or g.207204.CDS.47 or g.207204.CDS.2101 or g.207204.CDS.2371 or g.207204.CDS.2371.
- Glycyl-L-glutamate + Water <=> L-glutamate + Glycine in the cytoplasm. Hydrolysis of Glycyl-L-glutamate (EC 3.4.11.23), encoded by g.207204.CDS.1445 or g.207204.CDS.47 or g.207204.CDS.2101 or g.207204.CDS.2371 or g.207204.CDS.2371.
- Glycylleucine + Water <=> Glycine + L-leucine in the cytoplasm. Hydrolysis of Glycylleucine (EC 3.4.11.2), encoded by g.207204.CDS.47 or g.207204.CDS.1445 or g.207204.CDS.2101 or g.207204.CDS.2371 or g.207204.CDS.2371.
- Glycylphenylalanine + Water <=> Glycine + L-phenylalanine in the cytoplasm. Hydrolysis of Glycylphenylalanine (EC 3.4.11.2), encoded by g.207204.CDS.47 or g.207204.CDS.1445 or g.207204.CDS.2101 or g.207204.CDS.2371 or g.207204.CDS.2371.
- Glycylproline + Water <=> Glycine + L-proline in the cytoplasm. Hydrolysis of Prolylglycine (EC 3.4.13.18), encoded by g.207204.CDS.1445 or g.207204.CDS.47 or g.207204.CDS.2101 or g.207204.CDS.2371 or g.207204.CDS.2371.
- Glycyl-L-tyrosine + Water <=> Glycine + L-tyrosine in the cytoplasm. Hydrolysis of Glycyl-L-tyrosine (EC 3.4.11.23), encoded by g.207204.CDS.47 or g.207204.CDS.1445 or g.207204.CDS.2101 or g.207204.CDS.2371 or g.207204.CDS.2371.
- Gly-Cys + Water => L-cysteine + Glycine in the cytoplasm. Gly-Cys aminopeptidase, encoded by g.207204.CDS.1445 or g.207204.CDS.47 or g.207204.CDS.2101 or g.207204.CDS.2371 or g.207204.CDS.2371.